Organism: Solanum tuberosum
Source: MapMan bin assignment (Mercator4 v7, UniTato)

Genes assigned to this bin (20):
Soltu.DM.03G027480, Soltu.DM.04G002160, Soltu.DM.03G004150, Soltu.DM.05G006790, Soltu.DM.05G001620, Soltu.DM.03G033840, Soltu.DM.04G000220, Soltu.DM.04G000160, Soltu.DM.01G049490, Soltu.DM.01G008020, Soltu.DM.06G027870, Soltu.DM.03G019670, Soltu.DM.12G002380, Soltu.DM.09G016940, Soltu.DM.09G030640, Soltu.DM.04G032190, Soltu.DM.02G006490, Soltu.DM.10G028410, Soltu.DM.12G012100, Soltu.DM.06G033480

MapMan bin: 26 > 1 > 2 > 1 > 3
Identifier: 26.1.2.1.3
Parent bin: External stimuli response > light > UV-A/blue light > cryptochrome-mediated photoperception
